AGORA2 Lactobacillus gasseri MV 22: Exchange/demand reaction
Organism: Lactobacillus gasseri MV 22
160 reactions and 128 genes.
Reactions are grouped by the subsystem they have in other AGORA2 strains.

1. Demand for ATP, Cytosolic
   ATP + H2O -> ADP + H+ + phosphate  (cytoplasm)

2. DNA replication
   -> DNA replication  (cytoplasm)
   Genes: Lactobacillus_gasseri_MV_22__.RAST.CDS.863 and Lactobacillus_gasseri_MV_22__.RAST.CDS.864 and Lactobacillus_gasseri_MV_22__.RAST.CDS.982 and Lactobacillus_gasseri_MV_22__.RAST.CDS.1122 and Lactobacillus_gasseri_MV_22__.RAST.CDS.1099 and Lactobacillus_gasseri_MV_22__.RAST.CDS.989 and Lactobacillus_gasseri_MV_22__.RAST.CDS.959 and Lactobacillus_gasseri_MV_22__.RAST.CDS.2033 and unknown gene and Lactobacillus_gasseri_MV_22__.RAST.CDS.990 and Lactobacillus_gasseri_MV_22__.RAST.CDS.744 and Lactobacillus_gasseri_MV_22__.RAST.CDS.342 and (Lactobacillus_gasseri_MV_22__.RAST.CDS.344 or Lactobacillus_gasseri_MV_22__.RAST.CDS.343 or Lactobacillus_gasseri_MV_22__.RAST.CDS.345) and Lactobacillus_gasseri_MV_22__.RAST.CDS.2029 and Lactobacillus_gasseri_MV_22__.RAST.CDS.1417 and (Lactobacillus_gasseri_MV_22__.RAST.CDS.2038 or Lactobacillus_gasseri_MV_22__.RAST.CDS.2037) and unknown gene and Lactobacillus_gasseri_MV_22__.RAST.CDS.1411 and Lactobacillus_gasseri_MV_22__.RAST.CDS.680 and (Lactobacillus_gasseri_MV_22__.RAST.CDS.2032 or Lactobacillus_gasseri_MV_22__.RAST.CDS.2031) and Lactobacillus_gasseri_MV_22__.RAST.CDS.418 and (Lactobacillus_gasseri_MV_22__.RAST.CDS.997 or Lactobacillus_gasseri_MV_22__.RAST.CDS.263) and Lactobacillus_gasseri_MV_22__.RAST.CDS.2036

3. Protein biosynthesis
   -> Protein biosynthesis  (cytoplasm)
   Genes: (Lactobacillus_gasseri_MV_22__.RAST.CDS.1488 or Lactobacillus_gasseri_MV_22__.RAST.CDS.1634) and (Lactobacillus_gasseri_MV_22__.RAST.CDS.451 or Lactobacillus_gasseri_MV_22__.RAST.CDS.1432) and Lactobacillus_gasseri_MV_22__.RAST.CDS.1504 and Lactobacillus_gasseri_MV_22__.RAST.CDS.1091 and Lactobacillus_gasseri_MV_22__.RAST.CDS.1079 and Lactobacillus_gasseri_MV_22__.RAST.CDS.444 and Lactobacillus_gasseri_MV_22__.RAST.CDS.347 and Lactobacillus_gasseri_MV_22__.RAST.CDS.1113 and Lactobacillus_gasseri_MV_22__.RAST.CDS.1473 and Lactobacillus_gasseri_MV_22__.RAST.CDS.1491 and unknown gene and Lactobacillus_gasseri_MV_22__.RAST.CDS.1486 and Lactobacillus_gasseri_MV_22__.RAST.CDS.1492 and Lactobacillus_gasseri_MV_22__.RAST.CDS.743 and Lactobacillus_gasseri_MV_22__.RAST.CDS.682 and (Lactobacillus_gasseri_MV_22__.RAST.CDS.1624 or Lactobacillus_gasseri_MV_22__.RAST.CDS.1623) and Lactobacillus_gasseri_MV_22__.RAST.CDS.1428 and (Lactobacillus_gasseri_MV_22__.RAST.CDS.1120 or Lactobacillus_gasseri_MV_22__.RAST.CDS.1121) and Lactobacillus_gasseri_MV_22__.RAST.CDS.1494 and Lactobacillus_gasseri_MV_22__.RAST.CDS.292 and Lactobacillus_gasseri_MV_22__.RAST.CDS.1019 and Lactobacillus_gasseri_MV_22__.RAST.CDS.1483 and Lactobacillus_gasseri_MV_22__.RAST.CDS.1507 and Lactobacillus_gasseri_MV_22__.RAST.CDS.349 and Lactobacillus_gasseri_MV_22__.RAST.CDS.1138 and Lactobacillus_gasseri_MV_22__.RAST.CDS.2039 and (Lactobacillus_gasseri_MV_22__.RAST.CDS.445 or Lactobacillus_gasseri_MV_22__.RAST.CDS.446) and Lactobacillus_gasseri_MV_22__.RAST.CDS.1500 and (Lactobacillus_gasseri_MV_22__.RAST.CDS.1502 or Lactobacillus_gasseri_MV_22__.RAST.CDS.1503) and Lactobacillus_gasseri_MV_22__.RAST.CDS.655 and Lactobacillus_gasseri_MV_22__.RAST.CDS.1485 and Lactobacillus_gasseri_MV_22__.RAST.CDS.1495 and Lactobacillus_gasseri_MV_22__.RAST.CDS.1484 and (Lactobacillus_gasseri_MV_22__.RAST.CDS.1306 or Lactobacillus_gasseri_MV_22__.RAST.CDS.1308 or Lactobacillus_gasseri_MV_22__.RAST.CDS.1307 or Lactobacillus_gasseri_MV_22__.RAST.CDS.1305) and Lactobacillus_gasseri_MV_22__.RAST.CDS.1423 and Lactobacillus_gasseri_MV_22__.RAST.CDS.1476 and Lactobacillus_gasseri_MV_22__.RAST.CDS.681 and Lactobacillus_gasseri_MV_22__.RAST.CDS.419 and Lactobacillus_gasseri_MV_22__.RAST.CDS.1477 and Lactobacillus_gasseri_MV_22__.RAST.CDS.1018 and Lactobacillus_gasseri_MV_22__.RAST.CDS.1499 and Lactobacillus_gasseri_MV_22__.RAST.CDS.1000 and Lactobacillus_gasseri_MV_22__.RAST.CDS.1536 and Lactobacillus_gasseri_MV_22__.RAST.CDS.742 and Lactobacillus_gasseri_MV_22__.RAST.CDS.835 and Lactobacillus_gasseri_MV_22__.RAST.CDS.1475 and Lactobacillus_gasseri_MV_22__.RAST.CDS.428 and Lactobacillus_gasseri_MV_22__.RAST.CDS.2024 and Lactobacillus_gasseri_MV_22__.RAST.CDS.1424 and (Lactobacillus_gasseri_MV_22__.RAST.CDS.1489 or Lactobacillus_gasseri_MV_22__.RAST.CDS.1490) and Lactobacillus_gasseri_MV_22__.RAST.CDS.1137 and Lactobacillus_gasseri_MV_22__.RAST.CDS.1515 and Lactobacillus_gasseri_MV_22__.RAST.CDS.1601 and Lactobacillus_gasseri_MV_22__.RAST.CDS.736 and Lactobacillus_gasseri_MV_22__.RAST.CDS.1596 and Lactobacillus_gasseri_MV_22__.RAST.CDS.1501 and Lactobacillus_gasseri_MV_22__.RAST.CDS.1482 and Lactobacillus_gasseri_MV_22__.RAST.CDS.1487 and Lactobacillus_gasseri_MV_22__.RAST.CDS.1467 and Lactobacillus_gasseri_MV_22__.RAST.CDS.1468 and Lactobacillus_gasseri_MV_22__.RAST.CDS.1497 and Lactobacillus_gasseri_MV_22__.RAST.CDS.1449 and Lactobacillus_gasseri_MV_22__.RAST.CDS.1522 and Lactobacillus_gasseri_MV_22__.RAST.CDS.1506 and Lactobacillus_gasseri_MV_22__.RAST.CDS.2030 and Lactobacillus_gasseri_MV_22__.RAST.CDS.2028 and Lactobacillus_gasseri_MV_22__.RAST.CDS.1496 and Lactobacillus_gasseri_MV_22__.RAST.CDS.1094 and Lactobacillus_gasseri_MV_22__.RAST.CDS.1493 and Lactobacillus_gasseri_MV_22__.RAST.CDS.627 and Lactobacillus_gasseri_MV_22__.RAST.CDS.1317 and Lactobacillus_gasseri_MV_22__.RAST.CDS.1351 and Lactobacillus_gasseri_MV_22__.RAST.CDS.348 and Lactobacillus_gasseri_MV_22__.RAST.CDS.618 and Lactobacillus_gasseri_MV_22__.RAST.CDS.1498 and Lactobacillus_gasseri_MV_22__.RAST.CDS.1450 and Lactobacillus_gasseri_MV_22__.RAST.CDS.427

4. RNA transcription
   -> RNA transcription  (cytoplasm)
   Genes: (Lactobacillus_gasseri_MV_22__.RAST.CDS.1761 or Lactobacillus_gasseri_MV_22__.RAST.CDS.1763 or Lactobacillus_gasseri_MV_22__.RAST.CDS.1762) and Lactobacillus_gasseri_MV_22__.RAST.CDS.1764 and Lactobacillus_gasseri_MV_22__.RAST.CDS.1100 and Lactobacillus_gasseri_MV_22__.RAST.CDS.1092 and unknown gene and (Lactobacillus_gasseri_MV_22__.RAST.CDS.1510 or Lactobacillus_gasseri_MV_22__.RAST.CDS.1509) and Lactobacillus_gasseri_MV_22__.RAST.CDS.745 and (Lactobacillus_gasseri_MV_22__.RAST.CDS.377 or Lactobacillus_gasseri_MV_22__.RAST.CDS.1512 or Lactobacillus_gasseri_MV_22__.RAST.CDS.1511) and unknown gene and Lactobacillus_gasseri_MV_22__.RAST.CDS.1068 and Lactobacillus_gasseri_MV_22__.RAST.CDS.1474 and Lactobacillus_gasseri_MV_22__.RAST.CDS.2040 and Lactobacillus_gasseri_MV_22__.RAST.CDS.967

Boundary reactions, cytoplasm, leaves the system: 2-(Hydroxymethyl)phenol; 4-Hydroxy-benzyl alcohol; 5-deoxyribose; 5-Methylthio-D-ribose; glycolaldehyde; Hydroquinone; L-homocysteine; KDO(2)-lipid IV(A) with laurate; teichuronic acid (GlcA + GalNac, 45 repeating unit).

Boundary reactions, cytoplasm, both ways: 4,5-dihydroxy-2,3-pentanedione; Produced biomass; Peptidoglycan polymer (n-1 subunits).

Boundary reactions, extracellular, both ways: meso-2,6-Diaminoheptanedioate; 4-Aminobenzoate; chenodeoxycholate; lithocholate; taurolithocholate; glycolithocholate; Glycodeoxycholic Acid; Acetate; Acetaldehyde; N-acetyl-D-glucosamine; Adenine; Adenosylcobalamin; 2-Oxoglutarate; D-alanine; L-alanine; L-alanyl-L-aspartate; L-alanyl-L-glutamine; L-alanyl-L-glutamate; L-alanylglycine; L-alanyl-L-histidine; L-alanyl-L-leucine; L-alanyl-L-threonine; L-arabinose; Arbutin; L-arginine; L-asparagine; L-aspartate; Biotin; calcium(2+); Cadmium; cellobiose; L-cysteinylglycine; Cholate; Chloride; Carbon dioxide; Co2+; Cu2+; L-cysteine; deoxycholic acid; glycochenodeoxycholate; 2-deoxy-D-ribose; Ethanol; Fe2+; Fe3+; Folate; Formate; D-Fructose; Fumarate; D-Galactose; galactitol; D-Glucosamine; glycocholate; D-glucose; L-glutamine; L-glutamate; Glycine; Glycyl-L-asparagine; Glycyl-L-aspartate; glycine betaine; Glycerol; Glycerol 3-phosphate; Gly-Cys; Glycyl-L-glutamine; Glycyl-L-glutamate; Glycylleucine; Glycyl-L-methionine; Glycylphenylalanine; Glycylproline; Glycyl-L-tyrosine; Guanine; proton; Water; Hydrogen sulfide; Hg2+; L-histidine; Hypoxanthine; L-isoleucine; Inosine; potassium; Kestose (2 fru, 1 glc inulin-type fructo-oligosaccharide); Kestopentaose (4 fru, 1 glc inulin-type fructo-oligosaccharide); Kestotetraose (3 fru, 1 glc inulin-type fructo-oligosaccharide); D-lactate; L-lactate; Lactose; L-leucine; L-lysine; L-malate; Maltose; Maltohexaose; maltotriose; D-Mannose; mannotriose (beta-1,4); D-Methionine; L-methionine; L-methionyl-L-alanine; L-methionine-R-sulfoxide; L-Methionine Sulfoxide; magnesium; Mn2+; D-Mannitol; Menaquinone 7; Sodium; Nicotinate; Ammonium; O2; octadecanoate (n-C18:0); Ornithine; Lead; L-phenylalanine; Protoheme; hydrogenphosphate; (R)-Pantothenate; L-proline; Putrescine; Pyridoxal; D-ribose; Riboflavin; Salicin; D-glucitol; D-serine; L-serine; sulfate; Spermidine; starch, structure 1 (1,6-{7[1,4-Glc], 4[1,4-Glc]}); starch, structure 2 (1,6-{2[1,4-Glc], [1,4-Glc]}); Stachyose; Succinate; Sucrose; Taurine; taurocholate; taurochenodeoxycholate; Taurodeoxycholic acid; Thiamin; L-threonine; Thymidine; Trehalose; L-tryptophan; L-tyrosine; uracil; Urea; L-valine; Xanthine; Zinc.

Genes: Lactobacillus_gasseri_MV_22__.RAST.CDS.863, Lactobacillus_gasseri_MV_22__.RAST.CDS.864, Lactobacillus_gasseri_MV_22__.RAST.CDS.982, Lactobacillus_gasseri_MV_22__.RAST.CDS.1122, Lactobacillus_gasseri_MV_22__.RAST.CDS.1099, Lactobacillus_gasseri_MV_22__.RAST.CDS.989, Lactobacillus_gasseri_MV_22__.RAST.CDS.959, Lactobacillus_gasseri_MV_22__.RAST.CDS.2033, Lactobacillus_gasseri_MV_22__.RAST.CDS.990, Lactobacillus_gasseri_MV_22__.RAST.CDS.744, Lactobacillus_gasseri_MV_22__.RAST.CDS.342, Lactobacillus_gasseri_MV_22__.RAST.CDS.344, Lactobacillus_gasseri_MV_22__.RAST.CDS.343, Lactobacillus_gasseri_MV_22__.RAST.CDS.345, Lactobacillus_gasseri_MV_22__.RAST.CDS.2029, Lactobacillus_gasseri_MV_22__.RAST.CDS.1417, Lactobacillus_gasseri_MV_22__.RAST.CDS.2038, Lactobacillus_gasseri_MV_22__.RAST.CDS.2037, Lactobacillus_gasseri_MV_22__.RAST.CDS.1411, Lactobacillus_gasseri_MV_22__.RAST.CDS.680, Lactobacillus_gasseri_MV_22__.RAST.CDS.2032, Lactobacillus_gasseri_MV_22__.RAST.CDS.2031, Lactobacillus_gasseri_MV_22__.RAST.CDS.418, Lactobacillus_gasseri_MV_22__.RAST.CDS.997, Lactobacillus_gasseri_MV_22__.RAST.CDS.263, Lactobacillus_gasseri_MV_22__.RAST.CDS.2036, Lactobacillus_gasseri_MV_22__.RAST.CDS.1488, Lactobacillus_gasseri_MV_22__.RAST.CDS.1634, Lactobacillus_gasseri_MV_22__.RAST.CDS.451, Lactobacillus_gasseri_MV_22__.RAST.CDS.1432, Lactobacillus_gasseri_MV_22__.RAST.CDS.1504, Lactobacillus_gasseri_MV_22__.RAST.CDS.1091, Lactobacillus_gasseri_MV_22__.RAST.CDS.1079, Lactobacillus_gasseri_MV_22__.RAST.CDS.444, Lactobacillus_gasseri_MV_22__.RAST.CDS.347, Lactobacillus_gasseri_MV_22__.RAST.CDS.1113, Lactobacillus_gasseri_MV_22__.RAST.CDS.1473, Lactobacillus_gasseri_MV_22__.RAST.CDS.1491, Lactobacillus_gasseri_MV_22__.RAST.CDS.1486, Lactobacillus_gasseri_MV_22__.RAST.CDS.1492, Lactobacillus_gasseri_MV_22__.RAST.CDS.743, Lactobacillus_gasseri_MV_22__.RAST.CDS.682, Lactobacillus_gasseri_MV_22__.RAST.CDS.1624, Lactobacillus_gasseri_MV_22__.RAST.CDS.1623, Lactobacillus_gasseri_MV_22__.RAST.CDS.1428, Lactobacillus_gasseri_MV_22__.RAST.CDS.1120, Lactobacillus_gasseri_MV_22__.RAST.CDS.1121, Lactobacillus_gasseri_MV_22__.RAST.CDS.1494, Lactobacillus_gasseri_MV_22__.RAST.CDS.292, Lactobacillus_gasseri_MV_22__.RAST.CDS.1019, Lactobacillus_gasseri_MV_22__.RAST.CDS.1483, Lactobacillus_gasseri_MV_22__.RAST.CDS.1507, Lactobacillus_gasseri_MV_22__.RAST.CDS.349, Lactobacillus_gasseri_MV_22__.RAST.CDS.1138, Lactobacillus_gasseri_MV_22__.RAST.CDS.2039, Lactobacillus_gasseri_MV_22__.RAST.CDS.445, Lactobacillus_gasseri_MV_22__.RAST.CDS.446, Lactobacillus_gasseri_MV_22__.RAST.CDS.1500, Lactobacillus_gasseri_MV_22__.RAST.CDS.1502, Lactobacillus_gasseri_MV_22__.RAST.CDS.1503, Lactobacillus_gasseri_MV_22__.RAST.CDS.655, Lactobacillus_gasseri_MV_22__.RAST.CDS.1485, Lactobacillus_gasseri_MV_22__.RAST.CDS.1495, Lactobacillus_gasseri_MV_22__.RAST.CDS.1484, Lactobacillus_gasseri_MV_22__.RAST.CDS.1306, Lactobacillus_gasseri_MV_22__.RAST.CDS.1308, Lactobacillus_gasseri_MV_22__.RAST.CDS.1307, Lactobacillus_gasseri_MV_22__.RAST.CDS.1305, Lactobacillus_gasseri_MV_22__.RAST.CDS.1423, Lactobacillus_gasseri_MV_22__.RAST.CDS.1476, Lactobacillus_gasseri_MV_22__.RAST.CDS.681, Lactobacillus_gasseri_MV_22__.RAST.CDS.419, Lactobacillus_gasseri_MV_22__.RAST.CDS.1477, Lactobacillus_gasseri_MV_22__.RAST.CDS.1018, Lactobacillus_gasseri_MV_22__.RAST.CDS.1499, Lactobacillus_gasseri_MV_22__.RAST.CDS.1000, Lactobacillus_gasseri_MV_22__.RAST.CDS.1536, Lactobacillus_gasseri_MV_22__.RAST.CDS.742, Lactobacillus_gasseri_MV_22__.RAST.CDS.835, Lactobacillus_gasseri_MV_22__.RAST.CDS.1475, Lactobacillus_gasseri_MV_22__.RAST.CDS.428, Lactobacillus_gasseri_MV_22__.RAST.CDS.2024, Lactobacillus_gasseri_MV_22__.RAST.CDS.1424, Lactobacillus_gasseri_MV_22__.RAST.CDS.1489, Lactobacillus_gasseri_MV_22__.RAST.CDS.1490, Lactobacillus_gasseri_MV_22__.RAST.CDS.1137, Lactobacillus_gasseri_MV_22__.RAST.CDS.1515, Lactobacillus_gasseri_MV_22__.RAST.CDS.1601, Lactobacillus_gasseri_MV_22__.RAST.CDS.736, Lactobacillus_gasseri_MV_22__.RAST.CDS.1596, Lactobacillus_gasseri_MV_22__.RAST.CDS.1501, Lactobacillus_gasseri_MV_22__.RAST.CDS.1482, Lactobacillus_gasseri_MV_22__.RAST.CDS.1487, Lactobacillus_gasseri_MV_22__.RAST.CDS.1467, Lactobacillus_gasseri_MV_22__.RAST.CDS.1468, Lactobacillus_gasseri_MV_22__.RAST.CDS.1497, Lactobacillus_gasseri_MV_22__.RAST.CDS.1449, Lactobacillus_gasseri_MV_22__.RAST.CDS.1522, Lactobacillus_gasseri_MV_22__.RAST.CDS.1506, Lactobacillus_gasseri_MV_22__.RAST.CDS.2030, Lactobacillus_gasseri_MV_22__.RAST.CDS.2028, Lactobacillus_gasseri_MV_22__.RAST.CDS.1496, Lactobacillus_gasseri_MV_22__.RAST.CDS.1094, Lactobacillus_gasseri_MV_22__.RAST.CDS.1493, Lactobacillus_gasseri_MV_22__.RAST.CDS.627, Lactobacillus_gasseri_MV_22__.RAST.CDS.1317, Lactobacillus_gasseri_MV_22__.RAST.CDS.1351, Lactobacillus_gasseri_MV_22__.RAST.CDS.348, Lactobacillus_gasseri_MV_22__.RAST.CDS.618, Lactobacillus_gasseri_MV_22__.RAST.CDS.1498, Lactobacillus_gasseri_MV_22__.RAST.CDS.1450, Lactobacillus_gasseri_MV_22__.RAST.CDS.427, Lactobacillus_gasseri_MV_22__.RAST.CDS.1761, Lactobacillus_gasseri_MV_22__.RAST.CDS.1763, Lactobacillus_gasseri_MV_22__.RAST.CDS.1762, Lactobacillus_gasseri_MV_22__.RAST.CDS.1764, Lactobacillus_gasseri_MV_22__.RAST.CDS.1100, Lactobacillus_gasseri_MV_22__.RAST.CDS.1092, Lactobacillus_gasseri_MV_22__.RAST.CDS.1510, Lactobacillus_gasseri_MV_22__.RAST.CDS.1509, Lactobacillus_gasseri_MV_22__.RAST.CDS.745, Lactobacillus_gasseri_MV_22__.RAST.CDS.377, Lactobacillus_gasseri_MV_22__.RAST.CDS.1512, Lactobacillus_gasseri_MV_22__.RAST.CDS.1511, Lactobacillus_gasseri_MV_22__.RAST.CDS.1068, Lactobacillus_gasseri_MV_22__.RAST.CDS.1474, Lactobacillus_gasseri_MV_22__.RAST.CDS.2040, Lactobacillus_gasseri_MV_22__.RAST.CDS.967